Galactose metabolism in Beauveria bassiana ARSEF 2860

Class: Carbohydrate metabolism. Proteins placed by automatic annotation (unreviewed entries).

Member: galactokinase (EC 2.7.1.6). Genes: BBA_08616 (J4VVA1)
  alpha-D-galactose + ATP = alpha-D-galactose 1-phosphate + ADP + H(+) [RHEA:13553]
Member: UDP-glucose--hexose-1-phosphate uridylyltransferase (EC 2.7.7.12). Genes: BBA_02173 (J5JX44)
  alpha-D-galactose 1-phosphate + UDP-alpha-D-glucose = alpha-D-glucose 1-phosphate + UDP-alpha-D-galactose [RHEA:13989]
Member: UDP-glucose 4-epimerase (EC 5.1.3.2). Genes: BBA_08940 (J5J6L8)
  UDP-alpha-D-glucose = UDP-alpha-D-galactose [RHEA:22168]
